Slc22a13l1
Organism: Rattus norvegicus (translated from human by orthology)
Evidence: text mining, prediction, high-throughput screens or automatic expansion of pathway diagrams; not curated as such by hand
Identifier: D3Z8A7

Text-mined or predicted regulation:
Transcription factors without a cited paper, each regulates transcription of Slc22a13l1: Egr1, Fos [PAZAR, DoRothEA confidence D]